Propanoate degradation in Gordonia iterans

Class: Organic acid metabolism. Proteins placed by automatic annotation (unreviewed entries).

Member: aconitate hydratase (EC 4.2.1.3); 2-methylisocitrate dehydratase (EC 4.2.1.99). Genes: acnA (C6V83_10685, A0A2S0KKK7)
  citrate = D-threo-isocitrate [RHEA:10336]
  (2S,3R)-3-hydroxybutane-1,2,3-tricarboxylate = 2-methyl-cis-aconitate + H2O [RHEA:17941]
Member: methylisocitrate lyase (EC 4.1.3.30). Genes: prpB (C6V83_07095, A0A2S0KEL2)
  (2S,3R)-3-hydroxybutane-1,2,3-tricarboxylate = pyruvate + succinate [RHEA:16809]
Member: 2-methylisocitrate dehydratase (EC 4.2.1.99). Genes: leuC (C6V83_14125, A0A2S0KHP5)
  (2S,3R)-3-hydroxybutane-1,2,3-tricarboxylate = 2-methyl-cis-aconitate + H2O [RHEA:17941]
